Glycine, serine, alanine, and threonine metabolism in Palleronia marisminoris CECT 7066
Subsystem of EMBL GEMs Palleronia marisminoris CECT 7066, a genome-scale metabolic model of Palleronia marisminoris CECT 7066. It holds 3 reactions and 3 genes.
The model file names no subsystems; reactions are grouped by the subsystem or pathway that their identifiers have in BiGG, VMH, KEGG or MetaCyc, so a group may be only a fragment of its pathway.

reaction | equation | compartment | EC | gene rule | PMID
HSDx | L-Homoserine + NAD+ <-> L-Aspartate 4-semialdehyde + H+ + NADH | cytosol | 1.1.1.3 | WP_085852379.1 | -
THRA2i: L-allo-Threonine Aldolase | L-Allo-threonine -> Acetaldehyde + Glycine | cytosol | 4.1.2.5 | WP_085853083.1 or WP_085853128.1 | -
THRAi: Threonine aldolase | L-Threonine -> Acetaldehyde + Glycine | cytosol | 4.1.2.5 | WP_085853083.1 or WP_085853128.1 | -

Genes: WP_085852379.1, WP_085853083.1, WP_085853128.1